# Sphingolipid metabolism - Vibrio astriarenae
KEGG pathway vas00600
Organism: Vibrio astriarenae (Prokaryotes > Bacteria > other Gammaproteobacteria > Vibrio)
Genes are placed on KEGG's reference pathway by orthology. The organism may not use every step.
Class: Metabolism > Lipid metabolism

Reactions
Digalactosylceramide => Galactosylceramide. Digalactosylceramide + H2O <=> Galactosylceramide + D-Galactose (R04019, EC 3.2.1.22). Catalysed by alpha-galactosidase: GT360_09155, GT360_09935, GT360_14860.
Glucosylceramide => N-Acylsphingosine. Glucosylceramide + H2O <=> D-Glucose + N-Acylsphingosine (R01498, EC 3.2.1.45). Catalysed by non-lysosomal glucosylceramidase: GT360_01140.
Lactosylceramide => Glucosylceramide. Lactosylceramide + H2O <=> Glucosylceramide + D-Galactose (R03355, EC 3.2.1.23). Catalysed by beta-galactosidase: GT360_06755, GT360_09950.
Gangliotriaosylceramide-II3 sulfate => Lactosylceramide sulfate. Gangliotriaosylceramide-II3 sulfate + H2O <=> Lactosylceramide sulfate + N-Acetyl-D-galactosamine (R12963, EC 3.2.1.52). Catalysed by hexosaminidase: GT360_10705, GT360_11925.
Globoside => alpha-D-Galactosyl-(1->4)-beta-D-galactosyl-(1->4)-beta-D-glucosyl-(1<->1)-ceramide. alpha-D-Galactosyl-(1->4)-beta-D-galactosyl-(1->4)-beta-D-glucosyl-(1<->1)-ceramide + N-Acetyl-D-galactosamine <=> Globoside + H2O (R04184, EC 3.2.1.52). Catalysed by hexosaminidase: GT360_10705, GT360_11925.
alpha-D-Galactosyl-(1->4)-beta-D-galactosyl-(1->4)-beta-D-glucosyl-(1<->1)-ceramide => Lactosylceramide. alpha-D-Galactosyl-(1->4)-beta-D-galactosyl-(1->4)-beta-D-glucosyl-(1<->1)-ceramide + H2O <=> D-Galactose + Lactosylceramide (R03618, EC 3.2.1.22). Catalysed by alpha-galactosidase: GT360_09155, GT360_09935, GT360_14860.
N-Acetyl-D-galactosaminyl-(N-acetylneuraminyl)-D-galactosyl-D-glucosylceramide => GM3. N-Acetyl-D-galactosaminyl-(N-acetylneuraminyl)-D-galactosyl-D-glucosylceramide + H2O <=> GM3 + N-Acetyl-D-galactosamine (R04586, EC 3.2.1.52). Catalysed by hexosaminidase: GT360_10705, GT360_11925.
GA2 => Lactosylceramide. GA2 + H2O <=> Lactosylceramide + N-Acetyl-D-galactosamine (R03492, EC 3.2.1.52). Catalysed by hexosaminidase: GT360_10705, GT360_11925.
D-Glucosylsphingosine => Sphingosine. D-Glucosylsphingosine + H2O <=> D-Glucose + Sphingosine (R13178, EC 3.2.1.45). Catalysed by non-lysosomal glucosylceramidase: GT360_01140.
